Organism: Shimia abyssi. Proteins placed by automatic annotation (unreviewed entries).

Member: phosphatidylglycerol--prolipoprotein diacylglyceryl transferase (EC 2.5.1.145). Genes: lgt (CLV88_112115, A0A2P8F8Y3)
  L-cysteinyl-[prolipoprotein] + a 1,2-diacyl-sn-glycero-3-phospho-(1'-sn-glycerol) = an S-1,2-diacyl-sn-glyceryl-L-cysteinyl-[prolipoprotein] + sn-glycerol 1-phosphate + H(+) [RHEA:56712]

Pathway: lipoprotein biosynthesis (diacylglyceryl transfer) (protein modification) in Shimia abyssi.
